Regulon: MNEG_14790 targets
Species: Monoraphidium neglectum
Database: PlantRegMap
Product: pre-mRNA-splicing factor CDC5/CEF1
Method: promoter scan with the factor's binding motif, no further support

Genes with the motif in their promoter (250):
MNEG_0049, MNEG_0053, MNEG_0091, MNEG_0105, MNEG_0108, MNEG_0263, MNEG_0404, MNEG_0405, MNEG_0423, MNEG_0508, MNEG_0534, MNEG_0556, MNEG_0563, MNEG_0572, MNEG_0609, MNEG_0652, MNEG_0690, MNEG_0788, MNEG_0873, MNEG_0896, MNEG_0988, MNEG_10014, MNEG_10097, MNEG_10180, MNEG_10298,
MNEG_10343, MNEG_10440, MNEG_10461, MNEG_10462, MNEG_10479, MNEG_10553, MNEG_10598, MNEG_10654, MNEG_1075, MNEG_10764, MNEG_10789, MNEG_10879, MNEG_10901, MNEG_10922, MNEG_10964, MNEG_10970, MNEG_11006, MNEG_1110, MNEG_11152, MNEG_1119, MNEG_11235, MNEG_11251, MNEG_11344, MNEG_11417, MNEG_11797,
MNEG_11918, MNEG_11919, MNEG_11944, MNEG_11952, MNEG_11976, MNEG_11986, MNEG_11991, MNEG_12011, MNEG_12180, MNEG_12233, MNEG_12367, MNEG_12406, MNEG_12416, MNEG_12471, MNEG_12555, MNEG_12639, MNEG_12694, MNEG_1270, MNEG_12705, MNEG_12737, MNEG_12841, MNEG_1285, MNEG_1286, MNEG_12910, MNEG_12988,
MNEG_13006, MNEG_13025, MNEG_13032, MNEG_13038, MNEG_13044, MNEG_13485, MNEG_13622, MNEG_1376, MNEG_13839, MNEG_13935, MNEG_13994, MNEG_14011, MNEG_1402, MNEG_14086, MNEG_14169, MNEG_1422, MNEG_14259, MNEG_14292, MNEG_14340, MNEG_14469, MNEG_14504, MNEG_14728, MNEG_14850, MNEG_14892, MNEG_14923,
MNEG_14929, MNEG_14990, MNEG_15116, MNEG_15197, MNEG_15265, MNEG_15299, MNEG_15576, MNEG_15621, MNEG_15649, MNEG_15654, MNEG_15762, MNEG_15787, MNEG_15814, MNEG_15963, MNEG_1614, MNEG_1617, MNEG_16174, MNEG_16225, MNEG_1646, MNEG_16468, MNEG_16503, MNEG_16561, MNEG_1671, MNEG_16711, MNEG_1673,
MNEG_1754, MNEG_1755, MNEG_1991, MNEG_2026, MNEG_2125, MNEG_2155, MNEG_2231, MNEG_2232, MNEG_2233, MNEG_2234, MNEG_2353, MNEG_2460, MNEG_2521, MNEG_2568, MNEG_2569, MNEG_2598, MNEG_2682, MNEG_2802, MNEG_2853, MNEG_2881, MNEG_2906, MNEG_2959, MNEG_2974, MNEG_3170, MNEG_3185,
MNEG_3188, MNEG_3205, MNEG_3260, MNEG_3263, MNEG_3443, MNEG_3501, MNEG_3548, MNEG_3555, MNEG_3595, MNEG_3597, MNEG_3628, MNEG_3724, MNEG_3764, MNEG_3836, MNEG_4035, MNEG_4093, MNEG_4166, MNEG_4201, MNEG_4350, MNEG_4890, MNEG_4968, MNEG_4979, MNEG_4985, MNEG_5089, MNEG_5130,
MNEG_5165, MNEG_5177, MNEG_5213, MNEG_5295, MNEG_5385, MNEG_5477, MNEG_5484, MNEG_5531, MNEG_5585, MNEG_5705, MNEG_5732, MNEG_5734, MNEG_5812, MNEG_5866, MNEG_5952, MNEG_6024, MNEG_6027, MNEG_6046, MNEG_6086, MNEG_6159, MNEG_6339, MNEG_6439, MNEG_6468, MNEG_6654, MNEG_6677,
MNEG_6694, MNEG_6695, MNEG_6721, MNEG_6870, MNEG_6942, MNEG_6949, MNEG_7038, MNEG_7047, MNEG_7048, MNEG_7052, MNEG_7066, MNEG_7078, MNEG_7245, MNEG_7301, MNEG_7393, MNEG_7523, MNEG_7551, MNEG_7585, MNEG_7787, MNEG_7835, MNEG_7966, MNEG_7986, MNEG_8027, MNEG_8048, MNEG_8199,
MNEG_8200, MNEG_8205, MNEG_8317, MNEG_8407, MNEG_8578, MNEG_8610, MNEG_8633, MNEG_8648, MNEG_8714, MNEG_8833, MNEG_8855, MNEG_8945, MNEG_8946, MNEG_9022, MNEG_9037, MNEG_9066, MNEG_9144, MNEG_9289, MNEG_9295, MNEG_9364, MNEG_9440, MNEG_9478, MNEG_9705, MNEG_9954, MNEG_9966
